Lipooligosaccharide biosynthesis in Pandoraea sputorum

Class: Bacterial outer membrane biogenesis. Proteins placed by automatic annotation (unreviewed entries).

Other members. Genes: SAMEA4530655_04833 (A0A239SWX6)
